Ligand: CG4267
Organism: Drosophila melanogaster

Receptors in cell-cell communication lists:
Appl (Amyloid-beta-like protein): listed by FlyPhoneDB2; other; low rank; prediction
CG11357: listed by FlyPhoneDB2; other; low rank; prediction
CG12159: listed by FlyPhoneDB2; other; moderate rank; prediction
CG31787: listed by FlyPhoneDB2; other; low rank; prediction
N (Neurogenic locus Notch protein): listed by FlyPhoneDB2; other; low rank; prediction
Sdc (Syndecan): listed by FlyPhoneDB2; other; moderate rank; prediction
Syb (Synaptobrevin): listed by FlyPhoneDB2; other; low rank; prediction
btl (Fibroblast growth factor receptor homolog 2): listed by FlyPhoneDB2; other; low rank; prediction
eca (Transmembrane emp24 domain-containing protein eca): listed by FlyPhoneDB2; other; low rank; prediction
p24-2: listed by FlyPhoneDB2; other; low rank; prediction
put (Receptor protein serine/threonine kinase put): listed by FlyPhoneDB2; other; low rank; prediction
sas (Putative epidermal cell surface receptor): listed by FlyPhoneDB2; other; low rank; prediction
sax: listed by FlyPhoneDB2; other; low rank; prediction
wdp (Protein windpipe): listed by FlyPhoneDB2; other; moderate rank; prediction